A KEGG organism pathway
Organism: Thiomonas intermedia (Prokaryotes > Bacteria > Betaproteobacteria > Thiomonas)
Projected from a reference pathway through KEGG orthologs, so not all of it need apply to this organism.

## Reaction sequence 1 (genes listed for only part of it)
Step 1: L-Tyrosine <=> 3-(4-Hydroxyphenyl)pyruvate. L-Tyrosine + 2-Oxoglutarate <=> 3-(4-Hydroxyphenyl)pyruvate + L-Glutamate (R00734, EC 2.6.1.57, 2.6.1.9). Catalysed by histidinol-phosphate aminotransferase: Tint_0863, Tint_1869; aromatic-amino-acid transaminase: Tint_1849.
Step 2: 3-(4-Hydroxyphenyl)pyruvate => Homogentisate. 3-(4-Hydroxyphenyl)pyruvate + Oxygen <=> Homogentisate + CO2 (R02521, EC 1.13.11.27). Catalysed by 4-hydroxyphenylpyruvate dioxygenase: Tint_1002.
Step 3: Homogentisate => 4-Maleylacetoacetate. Reaction R02519. No gene is listed for this step.
Step 4: 4-Maleylacetoacetate <=> 4-Fumarylacetoacetate (R03181, EC 5.2.1.2). Catalysed by maleylacetoacetate isomerase: Tint_1004.
Step 5: 4-Fumarylacetoacetate => Acetoacetate + Fumarate. Acetoacetate + Fumarate <=> 4-Fumarylacetoacetate + H2O (R01364, EC 3.7.1.2). Catalysed by fumarylacetoacetate (FAA) hydrolase: Tint_1005, Tint_2986.

## Further reactions
- 3-Fumarylpyruvate => Pyruvate + Fumarate. 3-Fumarylpyruvate + H2O <=> Fumarate + Pyruvate (R01085, EC 3.7.1.20). Catalysed by fumarylpyruvate hydrolase: Tint_1249.
- Succinate semialdehyde => Succinate. Succinate semialdehyde + NAD+ + H2O <=> Succinate + NADH + H+ (R00713, EC 1.2.1.16). Catalysed by succinate-semialdehyde dehydrogenase / glutarate-semialdehyde dehydrogenase: Tint_0777.
- Succinate semialdehyde => Succinate. Succinate semialdehyde + NADP+ + H2O <=> Succinate + NADPH + H+ (R00714, EC 1.2.1.16, 1.2.1.79). Catalysed by succinate-semialdehyde dehydrogenase / glutarate-semialdehyde dehydrogenase: Tint_0777.

This pathway is Tyrosine metabolism - Thiomonas intermedia.
KEGG pathway tin00350
Class: Metabolism > Amino acid metabolism
